Pyridoxine 5'-phosphate biosynthesis in Campylobacter showae RM3277

Class: Cofactor biosynthesis. Proteins placed by automatic annotation (unreviewed entries).

Sub-pathway: pyridoxine 5'-phosphate from D-erythrose 4-phosphate
Step 3 of 5: phosphoserine transaminase (EC 2.6.1.52). Genes: serC (CAMSH0001_1979, C6RE87)
  O-phospho-L-serine + 2-oxoglutarate = 3-phosphooxypyruvate + L-glutamate [RHEA:14329]
  4-(phosphooxy)-L-threonine + 2-oxoglutarate = (R)-3-hydroxy-2-oxo-4-phosphooxybutanoate + L-glutamate [RHEA:16573]
